Organism: Digitaria exilis
Source: MapMan bin assignment (PLAZA 5.0)

Genes assigned to this bin (2):
- Dexi7A01G0005110
- Dexi7B01G0006020

MapMan bin: Cell cycle organisation > mitosis and meiosis > meiotic recombination > meiotic crossover > FANCM-MHF DNA remodeling complex > component MHF1
Identifier: 13.3.5.5.4.2
Parent bin: Cell cycle organisation > mitosis and meiosis > meiotic recombination > meiotic crossover > FANCM-MHF DNA remodeling complex
